Pathway: roxatidine acetate pharmacodynamics pathway
Species: Rattus rattus
Database: Rat Genome Database Pathway Ontology annotations
Description: The pathway of roxatidine-target interaction and of the biochemical or physiological responses to drug. The drug is a specific antagonist H2 receptor and it is used for the treatment of various acid disorders. Genetic variations can cause differences in the response of the organism to the drug.
Identifier: PW:0001836
Parent terms: is a roxatidine acetate drug pathway
Evidence codes: ISO sequence orthology

Genes annotated directly: ISO from SMPDB (11):
Atp4a, Atp4b, Ca1, Cckbr, Chrm3, Clic2, Gast, Hrh2, Slc26a3, Sst, Sstr4
